Organism: Balaeniceps rex. Proteins placed by automatic annotation (unreviewed entries).

Other members. Genes: Dlst (BALREX_R11090, A0A7L2U649)

Pathway: L-lysine degradation via saccharopine pathway (amino-acid degradation) in Balaeniceps rex.
